MAPK signaling pathway - yeast - Gloeophyllum trabeum
KEGG pathway gtr04011
Organism: Gloeophyllum trabeum (Eukaryotes > Fungi > Basidiomycetes > Agaricomycetes)
Derived from the reference map by orthology, which does not show that the pathway is active here.
Class: Environmental Information Processing > Signal transduction

The S. cerevisiae genome encodes multiple MAP kinase orthologs. One (Fus3) mediates cellular response to peptide pheromones. Another (Kss1) permits adjustment to nutrient limiting conditions. A third (Hog1) is necessary for survival under hyperosmotic conditions. A fourth (Slt2/Mpk1) is required for repair of injuries to the cell wall. As in mammalian cells, these pathways consist of a conserved module in which three kinases phosphorylate each other in sequence. The MAPK is phosphorylated by the MAPK/ERK kinase (MAPKK/MEK), which is itself phosphorylated by a MEK kinase (MAPKKK/MEKK).

## Interactions and regulation (reference wiring, genes placed by orthology)
* GLOTRDRAFT_35361 [CSNK1]/GLOTRDRAFT_43893 [CSNK1] inhibits GLOTRDRAFT_110962 [STE3] group (GLOTRDRAFT_110962 [STE3], GLOTRDRAFT_11392 [STE3], GLOTRDRAFT_128820 [STE3], GLOTRDRAFT_128821 [STE3], GLOTRDRAFT_20680 [STE3], GLOTRDRAFT_40828 [STE3], GLOTRDRAFT_41510 [STE3], GLOTRDRAFT_75743 [STE3], GLOTRDRAFT_75765 [STE3]) by phosphorylation.
* GLOTRDRAFT_110962 [STE3] group activates GLOTRDRAFT_112036 [GPA1] group (GLOTRDRAFT_112036 [GPA1], GLOTRDRAFT_117137 [GPA1], GLOTRDRAFT_60680 [GPA1], GLOTRDRAFT_63488 [GPA1]).
* GLOTRDRAFT_112036 [GPA1] group dissociates from the complex of GLOTRDRAFT_103947 [GNG]/GLOTRDRAFT_36314 [GNG] + GLOTRDRAFT_67510 [GNB1].
* The complex of GLOTRDRAFT_103947 [GNG]/GLOTRDRAFT_36314 [GNG] + GLOTRDRAFT_67510 [GNB1] activates GLOTRDRAFT_105616 [CLA4].
* GLOTRDRAFT_56695 [NEDD4] inhibits GLOTRDRAFT_110962 [STE3] group by ubiquitination.
* GLOTRDRAFT_119591 [SST2] inhibits GLOTRDRAFT_112036 [GPA1] group.
* GLOTRDRAFT_73474 [RGA1_2] inhibits GLOTRDRAFT_57770 [CDC42].
* GLOTRDRAFT_57770 [CDC42] activates GLOTRDRAFT_105616 [CLA4] and GLOTRDRAFT_114898 [BNI1].
* GLOTRDRAFT_55822 [BEM1] binds GLOTRDRAFT_57770 [CDC42], GLOTRDRAFT_105616 [CLA4] and GLOTRDRAFT_104964 [CDC24].
* GLOTRDRAFT_104964 [CDC24] activates GLOTRDRAFT_57770 [CDC42].
* GLOTRDRAFT_59689 [STE50] binds GLOTRDRAFT_72507 [STE11].
* GLOTRDRAFT_72507 [STE11] activates GLOTRDRAFT_49505 [STE7] by phosphorylation.
* GLOTRDRAFT_49505 [STE7] activates GLOTRDRAFT_124438 [ERK]/GLOTRDRAFT_64737 [ERK]/GLOTRDRAFT_65011 [ERK] by phosphorylation.
* GLOTRDRAFT_124438 [ERK]/GLOTRDRAFT_64737 [ERK]/GLOTRDRAFT_65011 [ERK] activates GLOTRDRAFT_114898 [BNI1] and GLOTRDRAFT_60443 [STE12] by phosphorylation.
* GLOTRDRAFT_60443 [STE12] binds GLOTRDRAFT_42980 [MCM1].
* GLOTRDRAFT_119091 [PTP2_3] inhibits GLOTRDRAFT_124438 [ERK]/GLOTRDRAFT_64737 [ERK]/GLOTRDRAFT_65011 [ERK] by dephosphorylation.
* GLOTRDRAFT_31117 [MSG5] inhibits GLOTRDRAFT_124438 [ERK]/GLOTRDRAFT_64737 [ERK]/GLOTRDRAFT_65011 [ERK] by dephosphorylation.
* GLOTRDRAFT_37872 [PDPK1] activates GLOTRDRAFT_130101 [PRKCA] by phosphorylation.
* GLOTRDRAFT_119091 [PTP2_3] inhibits GLOTRDRAFT_99968 [MAPK7] by dephosphorylation.
* GLOTRDRAFT_99968 [MAPK7] activates GLOTRDRAFT_116643 [RLM1]/GLOTRDRAFT_133387 [RLM1] by phosphorylation.
* GLOTRDRAFT_99968 [MAPK7] activates GLOTRDRAFT_59949 [PAF1].
* GLOTRDRAFT_99968 [MAPK7] indirectly inhibits GLOTRDRAFT_119967 [MIH1].
* GLOTRDRAFT_119967 [MIH1] activates the complex of GLOTRDRAFT_100808 [CDC28] + GLOTRDRAFT_62779 [CLB2]/GLOTRDRAFT_63296 [CLB2] by dephosphorylation.
* GLOTRDRAFT_59949 [PAF1] induces expression of GLOTRDRAFT_134148 [1,3-beta-glucan synthase]/GLOTRDRAFT_140772 [1,3-beta-glucan synthase]/GLOTRDRAFT_35804 [1,3-beta-glucan synthase].
* GLOTRDRAFT_116643 [RLM1]/GLOTRDRAFT_133387 [RLM1] induces expression of GLOTRDRAFT_134148 [1,3-beta-glucan synthase]/GLOTRDRAFT_140772 [1,3-beta-glucan synthase]/GLOTRDRAFT_35804 [1,3-beta-glucan synthase].
* GLOTRDRAFT_31117 [MSG5] inhibits GLOTRDRAFT_99968 [MAPK7] by dephosphorylation.
* GLOTRDRAFT_116750 [ROM1_2]/GLOTRDRAFT_59896 [ROM1_2]/GLOTRDRAFT_74692 [ROM1_2] activates GLOTRDRAFT_77738 [RHOA].
* GLOTRDRAFT_77738 [RHOA] activates GLOTRDRAFT_130101 [PRKCA] and GLOTRDRAFT_114898 [BNI1].
* GLOTRDRAFT_61161 [BEM2] inhibits GLOTRDRAFT_77738 [RHOA].
* GLOTRDRAFT_78138 [SAC7] inhibits GLOTRDRAFT_77738 [RHOA].
* GLOTRDRAFT_39064 [MKK1_2]/GLOTRDRAFT_41026 [MKK1_2] activates GLOTRDRAFT_99968 [MAPK7] by phosphorylation.
* GLOTRDRAFT_135018 [SHO1] activates GLOTRDRAFT_57770 [CDC42].
* GLOTRDRAFT_135018 [SHO1] binds GLOTRDRAFT_72507 [STE11], GLOTRDRAFT_59689 [STE50] and GLOTRDRAFT_74025 [PBS2].
* GLOTRDRAFT_57770 [CDC42] activates GLOTRDRAFT_105616 [CLA4].
* GLOTRDRAFT_57770 [CDC42] binds GLOTRDRAFT_59689 [STE50].
* GLOTRDRAFT_105616 [CLA4] activates GLOTRDRAFT_72507 [STE11] by phosphorylation.
* GLOTRDRAFT_72507 [STE11] activates GLOTRDRAFT_74025 [PBS2] by phosphorylation.
* GLOTRDRAFT_74025 [PBS2] activates GLOTRDRAFT_108750 [P38] by phosphorylation.
* GLOTRDRAFT_108750 [P38] inhibits GLOTRDRAFT_136480 [SKO1] and GLOTRDRAFT_116729 [PRMT5] by phosphorylation.
* GLOTRDRAFT_136480 [SKO1] activates the complex of GLOTRDRAFT_135744 [SSN6] + GLOTRDRAFT_140495 [TUP1].
* GLOTRDRAFT_116729 [PRMT5] inhibits GLOTRDRAFT_74042 [SWE1].
* GLOTRDRAFT_74042 [SWE1] inhibits the complex of GLOTRDRAFT_100808 [CDC28] + GLOTRDRAFT_62779 [CLB2]/GLOTRDRAFT_63296 [CLB2] by phosphorylation.
* GLOTRDRAFT_113972 [OPY2] binds GLOTRDRAFT_59689 [STE50].
* GLOTRDRAFT_55934 [SSK1] activates GLOTRDRAFT_53823 [SSK2] by phosphorylation.
* GLOTRDRAFT_53823 [SSK2] activates GLOTRDRAFT_74025 [PBS2] by phosphorylation.
* GLOTRDRAFT_58103 [PTC1] inhibits GLOTRDRAFT_108750 [P38] by dephosphorylation.
* GLOTRDRAFT_119091 [PTP2_3] inhibits GLOTRDRAFT_108750 [P38] by dephosphorylation.
* GLOTRDRAFT_135018 [SHO1] activates GLOTRDRAFT_104964 [CDC24].
* GLOTRDRAFT_57770 [CDC42] activates GLOTRDRAFT_70427 [YWHAE].
* GLOTRDRAFT_59689 [STE50] activates GLOTRDRAFT_72507 [STE11].
* GLOTRDRAFT_113972 [OPY2] activates GLOTRDRAFT_59689 [STE50].

## Genes
* GLOTRDRAFT_110962: STE3-domain-containing protein [K04627]
* GLOTRDRAFT_11392: fungal pheromone STE3G-protein-coupled receptor [K04627]
* GLOTRDRAFT_128820: STE3-like pheromone receptor [K04627]
* GLOTRDRAFT_128821: STE3-domain-containing protein [K04627]
* GLOTRDRAFT_20680: STE3-like pheromone receptor [K04627]
* GLOTRDRAFT_40828: STE3-like pheromone receptor [K04627]
* GLOTRDRAFT_41510: STE3-like pheromone receptor [K04627]
* GLOTRDRAFT_75743: STE3-domain-containing protein [K04627]
* GLOTRDRAFT_75765: fungal pheromone STE3G-protein-coupled receptor [K04627]
* GLOTRDRAFT_35361: kinase-like protein [K02218; EC 2.7.11.1]
* GLOTRDRAFT_43893: kinase-like protein [K02218; EC 2.7.11.1]
* GLOTRDRAFT_56695: HECT-domain-containing protein [K10591; EC 2.3.2.26]
* GLOTRDRAFT_112036: G-protein alpha subunit [K19860]
* GLOTRDRAFT_117137: G-protein alpha subunit [K19860]
* GLOTRDRAFT_60680: G-alpha-domain-containing protein [K19860]
* GLOTRDRAFT_63488: guanine nucleotide binding protein alpha subunit [K19860]
* GLOTRDRAFT_67510: guanine nucleotide binding protein beta subunit 2 [K04536]
* GLOTRDRAFT_103947: G-protein gamma subunit [K07973]
* GLOTRDRAFT_36314: G-protein gamma subunit [K07973]
* GLOTRDRAFT_119591: hypothetical protein [K19838]
* GLOTRDRAFT_104964: hypothetical protein [K11236]
* GLOTRDRAFT_57770: CC42_CANAL CELL division control protein 42 [K04393]
* GLOTRDRAFT_73474: RhoGAP-domain-containing protein [K19839]
* GLOTRDRAFT_55822: hypothetical protein [K11237]
* GLOTRDRAFT_105616: hypothetical protein [K19833; EC 2.7.11.1]
* GLOTRDRAFT_114898: hypothetical protein [K11238]
* GLOTRDRAFT_72507: Pkinase-domain-containing protein [K11228; EC 2.7.11.25]
* GLOTRDRAFT_59689: hypothetical protein [K19841]
* GLOTRDRAFT_49505: kinase [K11226; EC 2.7.12.2]
* GLOTRDRAFT_124438: hypothetical protein [K04371; EC 2.7.11.24]
* GLOTRDRAFT_64737: Pkinase-domain-containing protein [K04371; EC 2.7.11.24]
* GLOTRDRAFT_65011: mitogen-activated protein kinase [K04371; EC 2.7.11.24]
* GLOTRDRAFT_119091: hypothetical protein [K19806; EC 3.1.3.48]
* GLOTRDRAFT_31117: hypothetical protein [K11240; EC 3.1.3.48]
* GLOTRDRAFT_60443: STE-domain-containing protein [K11215]
* GLOTRDRAFT_42980: SRF-TF-domain-containing protein [K12412]
* GLOTRDRAFT_100808: cyclin-dependent kinase 1 [K04563; EC 2.7.11.22]
* GLOTRDRAFT_116750: hypothetical protein [K19842]
* GLOTRDRAFT_59896: CNH-domain-containing protein [K19842]
* GLOTRDRAFT_74692: DH domain-containing protein [K19842]
* GLOTRDRAFT_114478: hypothetical protein [K00888; EC 2.7.1.67]
* GLOTRDRAFT_47223: SAICAR synthase-like protein [K00889; EC 2.7.1.68]
* GLOTRDRAFT_77738: hypothetical protein [K04513]
* GLOTRDRAFT_61161: hypothetical protein [K19844]
* GLOTRDRAFT_78138: Rho GTPase activation protein [K19845]
* GLOTRDRAFT_130101: hypothetical protein [K02677; EC 2.7.11.13]
* GLOTRDRAFT_37872: kinase-like protein [K06276; EC 2.7.11.1]
* GLOTRDRAFT_39064: kinase-like protein [K08294; EC 2.7.12.2]
* GLOTRDRAFT_41026: kinase-like protein [K08294; EC 2.7.12.2]
* GLOTRDRAFT_99968: Pkinase-domain-containing protein [K04464; EC 2.7.11.24]
* GLOTRDRAFT_116643: hypothetical protein [K09265]
* GLOTRDRAFT_133387: hypothetical protein [K09265]
* GLOTRDRAFT_134148: hypothetical protein [K00706; EC 2.4.1.34]
* GLOTRDRAFT_140772: 1,3-beta-glucan synthase [K00706; EC 2.4.1.34]
* GLOTRDRAFT_35804: 1,3-beta-glucan synthase [K00706; EC 2.4.1.34]
* GLOTRDRAFT_59949: RNA polymerase II-associated protein [K15174]
* GLOTRDRAFT_119967: hypothetical protein [K02555; EC 3.1.3.48]
* GLOTRDRAFT_62779: A/B/D/E cyclin [K23469]
* GLOTRDRAFT_63296: hypothetical protein [K23469]
* GLOTRDRAFT_135018: hypothetical protein [K11246]
* GLOTRDRAFT_113972: hypothetical protein [K19850]
* GLOTRDRAFT_55934: hypothetical protein [K11233]
* GLOTRDRAFT_53823: kinase [K11230; EC 2.7.11.25]
* GLOTRDRAFT_74025: kinase-like protein [K11227; EC 2.7.12.2]
* GLOTRDRAFT_108750: mitogen activated protein kinase [K04441; EC 2.7.11.24]
* GLOTRDRAFT_58103: protein phosphatase 2C [K19704; EC 3.1.3.16]
* GLOTRDRAFT_107494: catalase [K03781; EC 1.11.1.6]
* GLOTRDRAFT_44531: catalase [K03781; EC 1.11.1.6]
* GLOTRDRAFT_65735: catalase [K03781; EC 1.11.1.6]
* GLOTRDRAFT_69102: catalase [K03781; EC 1.11.1.6]
* GLOTRDRAFT_136480: hypothetical protein [K09051]
* GLOTRDRAFT_135744: hypothetical protein [K06665]
* GLOTRDRAFT_140495: WD40 repeat-like protein [K06666]
* GLOTRDRAFT_116729: PRMT5-domain-containing protein [K02516; EC 2.1.1.320]
* GLOTRDRAFT_74042: kinase-like protein [K03114; EC 2.7.11.1]
* GLOTRDRAFT_70427: DNA damage checkpoint protein rad24 [K06630]
